MapMan bin: Cellular respiration > tricarboxylic acid cycle > succinate dehydrogenase complex > components > component SDH8
Species: Magnolia biondii
Database: MapMan bin assignment (PLAZA 5.0)
Identifier: 2.3.6.1.8
Parent bin: Cellular respiration > tricarboxylic acid cycle > succinate dehydrogenase complex > components

Genes assigned to this bin (2):
- MBI11_g04282_MAGBIO
- MBI11_g39035_MAGBIO
